Butanoate metabolism in Burkholderia multivorans (strain ATCC 17616 / 249)
Subsystem of Path2Models BMID000000140961, a genome-scale metabolic model of Burkholderia multivorans (strain ATCC 17616 / 249). It holds 31 reactions and 88 genes.
The model assigns no subsystems; reactions are grouped by the KEGG pathway of their KEGG reaction, so a group may be only a fragment of its pathway. Arrows are two-way because the pipeline did not curate directions.

1. (R)-3-((R)-3-Hydroxybutanoyloxy)-butanoate hydroxybutanoylhydrolase, EC 3.1.1.22
   H2O + (R)-3-[(R)-3-hydroxybutanoyloxy]butanoate ⇌ H(+) + 2 (R)-3-hydroxybutanoate  (intracellular)
   Genes: Bmul_2544 or MetaCyc_GIYO_694_MONOMER
   KEGG R00048

2. (R)-3-Hydroxybutanoate:NAD+ oxidoreductase, EC 1.1.1.30
   (R)-3-hydroxybutanoate + NAD(+) ⇌ H(+) + NADH(2-) + acetoacetate  (intracellular)
   Genes: Bmul_1065 or Bmul_5312 or MetaCyc_GIYO_3207_MONOMER or MetaCyc_GIYO_2191_MONOMER
   KEGG R01361

3. (S)-3-hydroxy-3-methylglutaryl-CoA acetoacetate-lyase (acetyl-CoA-forming), EC 4.1.3.4
   acetoacetate + acetyl-CoA(4-) ⇌ (3S)-3-hydroxy-3-methylglutaryl-CoA(5-)  (intracellular)
   Genes: Bmul_1554 or Bmul_2955 or MetaCyc_GIYO_279_MONOMER or MetaCyc_GIYO_1688_MONOMER
   KEGG R01360

4. succinyl-CoA:acetoacetate CoA-transferase, EC 2.8.3.5
   acetoacetate + succinyl-CoA(5-) ⇌ acetoacetyl-CoA(4-) + succinate(2-)  (intracellular)
   Genes: Bmul_1783 or Bmul_1784
   KEGG R00410

5. (S)-3-Hydroxybutanoyl-CoA:NAD+ oxidoreductase, EC 1.1.1.157, 1.1.1.211, 1.1.1.35
   H(+) + NADH(2-) + acetoacetyl-CoA(4-) ⇌ (S)-3-hydroxybutanoyl-CoA(4-) + NAD(+)  (intracellular)
   Genes: Bmul_0424 or Bmul_0579 or Bmul_1368 or Bmul_3590 or Bmul_4125 or Bmul_5066 or Bmul_5366
   KEGG R01975

6. (S)-3-Hydroxybutanoyl-CoA hydro-lyase, EC 4.2.1.-, 4.2.1.116, 4.2.1.17, 4.2.1.55
   H2O + crotonoyl-CoA(4-) ⇌ (S)-3-hydroxybutanoyl-CoA(4-)  (intracellular)
   Genes: Bmul_0393 or Bmul_2850 or MetaCyc_GIYO_3393_MONOMER
   KEGG R03026

7. (S)-3-Hydroxybutanoyl-CoA:NADP+ oxidoreductase, EC 1.1.1.157, 1.1.1.35
   H(+) + acetoacetyl-CoA(4-) + NADPH ⇌ (S)-3-hydroxybutanoyl-CoA(4-) + NADP(+)  (intracellular)
   Genes: Bmul_3590 or Bmul_4125 or Bmul_5066 or Bmul_5366 or Bmul_0424 or Bmul_0579 or Bmul_1368
   KEGG R01976

8. (S)-3-Hydroxybutanoyl-CoA 3-epimerase, EC 5.1.2.3
   (R)-3-hydroxybutanoyl-CoA(4-) ⇌ (S)-3-hydroxybutanoyl-CoA(4-)  (intracellular)
   Genes: MetaCyc_GIYO_1873_MONOMER or MetaCyc_GIYO_2829_MONOMER
   KEGG R03276

9. Succinate-semialdehyde:NADP+ oxidoreductase, EC 1.2.1.16, 1.2.1.79
   2 H(+) + succinate(2-) + NADPH ⇌ 4-oxobutanoate + H2O + NADP(+)  (intracellular)
   Genes: Bmul_3363 or Bmul_4215 or Bmul_6021 or MetaCyc_GIYO_4288_MONOMER or MetaCyc_GIYO_5096_MONOMER or MetaCyc_GIYO_5159_MONOMER or MetaCyc_GIYO_5386_MONOMER or MetaCyc_GIYO_5502_MONOMER
   KEGG R00714

10. (R)-3-Hydroxybutanoyl-CoA:NADP+ oxidoreductase, EC 1.1.1.36
   H(+) + acetoacetyl-CoA(4-) + NADPH ⇌ (R)-3-hydroxybutanoyl-CoA(4-) + NADP(+)  (intracellular)
   Genes: Bmul_0544 or Bmul_1485 or Bmul_5756 or Bmul_5895
   KEGG R01977

11. R04254, EC 2.3.1.-
   CoA + poly(3-hydroxybutyrate) ⇌ (R)-3-hydroxybutanoyl-CoA(4-)  (intracellular)
   Genes: Bmul_1483 or Bmul_5894
   KEGG R04254

12. (3R)-3-Hydroxybutanoyl-CoA hydro-lyase, EC 1.1.1.36, 4.2.1.55
   H2O + crotonoyl-CoA(4-) ⇌ (R)-3-hydroxybutanoyl-CoA(4-)  (intracellular)
   Genes: MetaCyc_GIYO_4854_MONOMER
   KEGG R03027

13. Succinate-semialdehyde:NAD+ oxidoreductase, EC 1.2.1.16, 1.2.1.24
   2 H(+) + NADH(2-) + succinate(2-) ⇌ 4-oxobutanoate + H2O + NAD(+)  (intracellular)
   Genes: Bmul_3363 or Bmul_4215 or Bmul_6021
   KEGG R00713

14. (R)-Malate:NAD+ oxidoreductase (decarboxylating), EC 1.1.1.83
   (R)-malate(2-) + NAD(+) ⇌ NADH(2-) + CO(2) + pyruvate  (intracellular)
   Genes: Bmul_5024 or Bmul_5317 or Bmul_6024
   KEGG R00215

15. pyruvate:pyruvate acetaldehydetransferase (decarboxylating), EC 2.2.1.6, 4.1.3.18
   H(+) + 2 pyruvate ⇌ CO(2) + 2-acetyllactate  (intracellular)
   Genes: Bmul_0136 or Bmul_1013 or Bmul_1014 or Bmul_4950 or MetaCyc_GIYO_3562_MONOMER or MetaCyc_GIYO_4509_MONOMER or MetaCyc_GIYO_2248_MONOMER or MetaCyc_GIYO_2249_MONOMER or MetaCyc_GIYO_3127_MONOMER
   KEGG R00006, R00226

16. pyruvate:ferredoxin 2-oxidoreductase (CoA-acetylating), EC 1.2.7.-, 1.2.7.1
   H(+) + CO(2) + reduced ferredoxin + acetyl-CoA(4-) ⇌ CoA + oxidized ferredoxin + pyruvate  (intracellular)
   Genes: Bmul_1133 or Bmul_1134 or Bmul_1135 or Bmul_1434 or Bmul_1435 or Bmul_1436 or Bmul_1745 or Bmul_3949
   KEGG R01196

17. 4-aminobutyrate transaminase (pyruvate dependent), EC 2.6.1.-, 2.6.1.96
   4-oxobutanoate + L-alanine zwitterion ⇌ 4-aminobutanoate + pyruvate  (intracellular)
   Genes: Bmul_3364
   KEGG R10178

18. 4-aminobutanoate:2-oxoglutarate aminotransferase, EC 2.6.1.19
   4-oxobutanoate + L-glutamate ⇌ 4-aminobutanoate + 2-oxoglutarate  (intracellular)
   Genes: Bmul_3364 or MetaCyc_GIYO_5158_MONOMER
   KEGG R01648

19. Acetyl-CoA:formate C-acetyltransferase, EC 1.97.1.4, 2.3.1.54
   CoA + pyruvate ⇌ acetyl-CoA(4-) + formate  (intracellular)
   Genes: Bmul_1133 or Bmul_1134 or Bmul_1135 or Bmul_1434 or Bmul_1435 or Bmul_1436 or Bmul_1745 or Bmul_3949
   KEGG R00212

20. Acetyl-CoA:acetyl-CoA C-acetyltransferase, EC 2.3.1.16, 2.3.1.9
   CoA + acetoacetyl-CoA(4-) ⇌ 2 acetyl-CoA(4-)  (intracellular)
   Genes: Bmul_0543 or Bmul_1370 or Bmul_1484 or Bmul_2462 or Bmul_2852 or Bmul_5347 or Bmul_5365
   KEGG R00238

21. Butanoyl-CoA:acetate CoA-transferase, EC 2.8.3.8
   acetyl-CoA(4-) + butyrate ⇌ butanoyl-CoA + acetate  (intracellular)
   KEGG R01179

22. Butanoyl-CoA:oxygen 2-oxidoreductase, EC 1.3.3.6, 1.3.8.1, 1.3.8.7, 1.3.99.-, 1.3.99.2, 1.3.99.3
   H(+) + crotonoyl-CoA(4-) + FADH2 ⇌ H(+) + butanoyl-CoA + FAD  (intracellular)
   Genes: Bmul_1573 or Bmul_4392 or Bmul_5271
   KEGG R01175

23. Butanoyl-CoA:(acceptor) 2,3-oxidoreductase, EC 1.3.1.44, 1.3.8.1, 1.3.99.2
   H(+) + NADH(2-) + crotonoyl-CoA(4-) ⇌ butanoyl-CoA + NAD(+)  (intracellular)
   Genes: Bmul_1573 or Bmul_4392 or Bmul_5271
   KEGG R01171

24. butanoyl-CoA:phosphate butanoyltransferase, EC 2.3.1.19
   CoA + butanoyl phosphate(2-) ⇌ butanoyl-CoA + phosphate  (intracellular)
   Genes: MetaCyc_GIYO_5628_MONOMER or MetaCyc_GIYO_5772_MONOMER
   KEGG R01174

25. R03544, EC 1.1.1.-
   H(+) + NADH(2-) + butanal ⇌ butan-1-ol + NAD(+)  (intracellular)
   KEGG R03544

26. (R)-Acetoin:NAD+ oxidoreductase, EC 1.1.1.303, 1.1.1.4, 1.1.1.5
   H(+) + NADH(2-) + butane-2,3-dione ⇌ (R)-acetoin + NAD(+)  (intracellular)
   Genes: MetaCyc_GIYO_3472_MONOMER
   KEGG R02855

27. Glutaconyl-1-CoA carboxy-lyase, EC 1.3.8.6, 4.1.1.70
   H(+) + trans-glutaconyl-CoA ⇌ CO(2) + crotonoyl-CoA(4-)  (intracellular)
   Genes: MetaCyc_GIYO_668_MONOMER
   KEGG R03028

28. Succinate:ubiquinone oxidoreductase, EC 1.3.5.1
   succinate(2-) + Ubiquinone ⇌ Ubiquinol + fumarate(2-)  (intracellular)
   Genes: Bmul_4645 or Bmul_4646 or Bmul_4647 or Bmul_4648 or Bmul_5498 or Bmul_5773 or Bmul_5837 or Bmul_5838 or Bmul_5839 or Bmul_5840
   KEGG R02164

29. Maleate cis-trans-isomerase, EC 5.2.1.1
   fumarate(2-) ⇌ maleate(2-)  (intracellular)
   Genes: Bmul_4548 or MetaCyc_GIYO_3959_MONOMER
   KEGG R01087

30. R05118, EC 3.1.1.75
   (R)-3-[(R)-3-hydroxybutanoyloxy]butanoate + Poly[(R)-3-hydroxybutanoate]x ⇌ H2O + poly(3-hydroxybutyrate)  (intracellular)
   Genes: Bmul_0953
   KEGG R05118

31. ATP:butanoate 1-phosphotransferase, EC 2.7.2.7
   ATP + butyrate ⇌ butanoyl phosphate(2-) + ADP  (intracellular)
   KEGG R01688

Genes: Bmul_0424, Bmul_0579, Bmul_1368, Bmul_3590, Bmul_4125, Bmul_5066, Bmul_5366, Bmul_0393, Bmul_2850, MetaCyc_GIYO_3393_MONOMER, Bmul_1573, Bmul_4392, Bmul_5271, Bmul_0543, Bmul_1370, Bmul_1484, Bmul_2462, Bmul_2852, Bmul_5347, Bmul_5365, Bmul_1554, Bmul_2955, MetaCyc_GIYO_279_MONOMER, MetaCyc_GIYO_1688_MONOMER, Bmul_1065, Bmul_5312, MetaCyc_GIYO_3207_MONOMER, MetaCyc_GIYO_2191_MONOMER, Bmul_1783, Bmul_1784, Bmul_3363, Bmul_4215, Bmul_6021, MetaCyc_GIYO_4288_MONOMER, MetaCyc_GIYO_5096_MONOMER, MetaCyc_GIYO_5159_MONOMER, MetaCyc_GIYO_5386_MONOMER, MetaCyc_GIYO_5502_MONOMER, Bmul_3364, MetaCyc_GIYO_5158_MONOMER, Bmul_0136, Bmul_1013, Bmul_1014, Bmul_4950, MetaCyc_GIYO_3562_MONOMER, MetaCyc_GIYO_4509_MONOMER, MetaCyc_GIYO_2248_MONOMER, MetaCyc_GIYO_2249_MONOMER, MetaCyc_GIYO_3127_MONOMER, Bmul_0544, Bmul_1485, Bmul_5756, Bmul_5895, Bmul_2544, MetaCyc_GIYO_694_MONOMER, Bmul_1483, Bmul_5894, Bmul_0953, Bmul_5024, Bmul_5317, Bmul_6024, Bmul_4548, MetaCyc_GIYO_3959_MONOMER, Bmul_1133, Bmul_1134, Bmul_1135, Bmul_1434, Bmul_1435, Bmul_1436, Bmul_1745, Bmul_3949, Bmul_4645, Bmul_4646, Bmul_4647, Bmul_4648, Bmul_5498, Bmul_5773, Bmul_5837, Bmul_5838, Bmul_5839, Bmul_5840, MetaCyc_GIYO_3472_MONOMER, MetaCyc_GIYO_668_MONOMER, MetaCyc_GIYO_4854_MONOMER, MetaCyc_GIYO_1873_MONOMER, MetaCyc_GIYO_2829_MONOMER, MetaCyc_GIYO_5628_MONOMER, MetaCyc_GIYO_5772_MONOMER